Organism: Agathobacter ruminis. Proteins placed by automatic annotation (unreviewed entries).

Sub-pathway: GMP from XMP (L-Gln route)
Step 1 of 1: GMP synthase (glutamine-hydrolyzing) (EC 6.3.5.2). Genes: guaA (CSX02_05480, A0A2G3E3R2)
  XMP + L-glutamine + ATP + H2O = GMP + L-glutamate + AMP + diphosphate + 2 H(+) [RHEA:11680]

Pathway: GMP biosynthesis (purine metabolism) in Agathobacter ruminis.
